PpGpp biosynthesis in Agromyces tardus

Class: Purine metabolism. Proteins placed by automatic annotation (unreviewed entries).

Sub-pathway: ppGpp from GTP
Step 1 of 2: GTP diphosphokinase (EC 2.7.6.5). Genes: EDM22_06835 (A0A3M8AGV0)
  GTP + ATP = guanosine 3'-diphosphate 5'-triphosphate + AMP [RHEA:22088]
